MapMan bin: Protein biosynthesis > ribosome biogenesis > small ribosomal subunit (SSU) > SSU processome > pre-40S ribosomal subunit nuclear assembly > assembly factor (Rrp9/YAO1)
Species: Cucumis sativus
Database: MapMan bin assignment (MapMan store resource 536)
Identifier: 17.1.3.2.1.8
Parent bin: Protein biosynthesis > ribosome biogenesis > small ribosomal subunit (SSU) > SSU processome > pre-40S ribosomal subunit nuclear assembly

Genes assigned to this bin (1):
- csav3_5g039540
